# Multi-process regulation > UPR (Unfolded Protein Response) signalling

Organism: Sequoiadendron giganteum
Source: MapMan bin assignment (PLAZA 5.0)

Multi-process regulation > UPR (Unfolded Protein Response) signalling > IRE1-bZIP60 pathway (9):
SEGI_12152, SEGI_12273, SEGI_12731, SEGI_21896, SEGI_28433, SEGI_28900, SEGI_30491, SEGI_32876, SEGI_32903

Multi-process regulation > UPR (Unfolded Protein Response) signalling > S1P/S2P-bZIP17/28 pathway (5):
SEGI_11534, SEGI_24397, SEGI_25646, SEGI_28317, SEGI_41546

Identifier: 27.11
Parent bin: Multi-process regulation
Child terms with annotated genes: Multi-process regulation > UPR (Unfolded Protein Response) signalling > IRE1-bZIP60 pathway (9); Multi-process regulation > UPR (Unfolded Protein Response) signalling > S1P/S2P-bZIP17/28 pathway (5)
